Organism: Halopiger xanaduensis SH-6, genome GCF_000217715.1 (Euryarchaeota); 4 of 8 orthologous groups of one pathway present.

- CysH, Phosphoadenylyl sulfate (PAPS) reductase (COG0175; EC 1.8.4.8): HALXA_RS00980 (WP_013878425.1, 323 aa), HALXA_RS17960 (WP_013875674.1, 323 aa)
  [thioredoxin]-disulfide + sulfite + adenosine 3',5'-bisphosphate + 2 H(+) = [thioredoxin]-dithiol + 3'-phosphoadenylyl sulfate
- CysI, Sulfite reductase beta subunit (hemoprotein) (COG0155; EC 1.8.1.2): HALXA_RS03035 (WP_013878832.1, 566 aa), HALXA_RS04245 (WP_013879081.1, 589 aa), HALXA_RS06355 (WP_013879489.1, 803 aa)
  hydrogen sulfide + 3 NADP(+) + 3 H2O = sulfite + 3 NADPH + 4 H(+)
- CysE, Serine acetyltransferase (COG1045; EC 2.3.1.30): HALXA_RS03780 (WP_013878985.1, 170 aa)
  L-serine + acetyl-CoA = O-acetyl-L-serine + CoA
- CysK, Cysteine synthase (COG0031; EC 2.5.1.47): HALXA_RS08155 (WP_013879859.1, 359 aa), HALXA_RS10880 (WP_013880407.1, 326 aa), HALXA_RS11835 (WP_013880606.1, 325 aa), HALXA_RS14575 (WP_013881146.1, 323 aa)
  O-acetyl-L-serine + hydrogen sulfide = L-cysteine + acetate
Not found in this genome: CysN (COG2895), MET3 (COG2046), CysC (COG0529), CysJ (COG0369)

Pathway or system: Cysteine biosynthesis.
